Cellulose degradation in Coccidioides immitis RS

Class: Glycan metabolism. Proteins placed by automatic annotation (unreviewed entries).

Other members. Genes: CIMG_03888 (J3KCB8), CIMG_01363 (J3KJ17)
